A KEGG organism pathway
Organism: Aspergillus fumigatus (Eukaryotes > Fungi > Ascomycetes > Eurotiomycetes)
Genes are placed on KEGG's reference pathway by orthology. The organism may not use every step.

Reaction sequence 1
Step 1: D-Fructose 6-phosphate => D-Glucosamine 6-phosphate. L-Glutamine + D-Fructose 6-phosphate <=> L-Glutamate + D-Glucosamine 6-phosphate (R00768, EC 2.6.1.16). Catalysed by glutamine---fructose-6-phosphate transaminase (isomerizing): AFUA_6G06340.
Step 2: D-Glucosamine 6-phosphate => N-Acetyl-D-glucosamine 6-phosphate. Acetyl-CoA + D-Glucosamine 6-phosphate <=> CoA + N-Acetyl-D-glucosamine 6-phosphate (R02058, EC 2.3.1.4). Catalysed by glucosamine-phosphate N-acetyltransferase: AFUA_6G02460.
Step 3: N-Acetyl-D-glucosamine 6-phosphate <=> N-Acetyl-alpha-D-glucosamine 1-phosphate (R08193, EC 5.4.2.3). Catalysed by phosphoacetylglucosamine mutase: AFUA_1G06210.
Step 4: N-Acetyl-alpha-D-glucosamine 1-phosphate => UDP-N-acetyl-alpha-D-glucosamine. UTP + N-Acetyl-alpha-D-glucosamine 1-phosphate <=> Diphosphate + UDP-N-acetyl-alpha-D-glucosamine (R00416, EC 2.7.7.23). Catalysed by UDP-N-acetylglucosamine/UDP-N-acetylgalactosamine diphosphorylase: AFUA_7G02180.

Reaction sequence 2
Step 1: alpha-D-Glucose => alpha-D-Glucose 6-phosphate. ATP + alpha-D-Glucose <=> ADP + alpha-D-Glucose 6-phosphate (R01786, EC 2.7.1.1). Catalysed by hexokinase: AFUA_2G00450, AFUA_2G05910, AFUA_2G16330, AFUA_6G02230, AFUA_6G03980, AFUA_7G04040.
Step 2: alpha-D-Glucose 6-phosphate <=> D-Glucose 1-phosphate. D-Glucose 1-phosphate <=> alpha-D-Glucose 6-phosphate (R00959, EC 5.4.2.2). Catalysed by phosphoglucomutase: AFUA_2G02120, AFUA_3G11830.
Step 3: D-Glucose 1-phosphate <=> UDP-glucose. UTP + D-Glucose 1-phosphate <=> Diphosphate + UDP-glucose (R00289, EC 2.7.7.9). Catalysed by UTP--glucose-1-phosphate uridylyltransferase: AFUA_7G01830.

Reaction sequence 3
Step 1: D-Mannose => D-Mannose 6-phosphate. ATP + D-Mannose <=> ADP + D-Mannose 6-phosphate (R01326, EC 2.7.1.1). Catalysed by hexokinase: AFUA_2G00450, AFUA_2G05910, AFUA_2G16330, AFUA_6G02230, AFUA_6G03980, AFUA_7G04040.
Step 2: D-Mannose 6-phosphate <=> D-Mannose 1-phosphate (R01818, EC 5.4.2.8). Catalysed by phosphomannomutase: AFUA_3G03020; phosphomannomutase: AFUA_6G06580.
Step 3: D-Mannose 1-phosphate <=> GDP-mannose. GTP + D-Mannose 1-phosphate <=> Diphosphate + GDP-mannose (R00885, EC 2.7.7.13). Catalysed by mannose-1-phosphate guanylyltransferase: AFUA_4G11510, AFUA_6G07620.

Reaction sequence 4
Step 1: alpha-D-Galactose => alpha-D-Galactose 1-phosphate. ATP + alpha-D-Galactose <=> ADP + alpha-D-Galactose 1-phosphate (R01092, EC 2.7.1.6). Catalysed by galactokinase: AFUA_3G10300.
Step 2: alpha-D-Galactose 1-phosphate <=> UDP-alpha-D-galactose. UDP-glucose + alpha-D-Galactose 1-phosphate <=> D-Glucose 1-phosphate + UDP-alpha-D-galactose (R00955, EC 2.7.7.12). Catalysed by UDPglucose--hexose-1-phosphate uridylyltransferase: AFUA_2G11560.

Reaction sequence 5
Step 1: UDP-glucose <=> UDP-alpha-D-galactose (R00291, EC 5.1.3.2). Catalysed by UDP-glucose 4-epimerase: AFUA_3G07910, AFUA_4G14090, AFUA_5G10780.
Step 2: UDP-alpha-D-galactose <=> UDP-alpha-D-galactofuranose (R00505, EC 5.4.99.9). Catalysed by UDP-galactopyranose mutase: AFUA_3G12690.

Further reactions
- N-Acetyl-alpha-D-galactosamine 1-phosphate <=> UDP-N-acetyl-D-galactosamine. UTP + N-Acetyl-alpha-D-galactosamine 1-phosphate <=> Diphosphate + UDP-N-acetyl-D-galactosamine (R10183, EC 2.7.7.83). Catalysed by UDP-N-acetylglucosamine/UDP-N-acetylgalactosamine diphosphorylase: AFUA_7G02180.
- UDP-glucose => UDP-glucuronate. UDP-glucose + H2O + 2 NAD+ <=> UDP-glucuronate + 2 NADH + 2 H+ (R00286, EC 1.1.1.22). Catalysed by UDPglucose 6-dehydrogenase: AFUA_1G17020, AFUA_8G00920.
- D-Fructose 6-phosphate <=> D-Mannose 6-phosphate. D-Mannose 6-phosphate <=> D-Fructose 6-phosphate (R00772, EC 5.3.1.8). Catalysed by mannose-6-phosphate isomerase: AFUA_1G13280, AFUA_4G08410.
- D-Glucosamine 6-phosphate => D-Fructose 6-phosphate. D-Glucosamine 6-phosphate + H2O <=> D-Fructose 6-phosphate + Ammonia (R00765, EC 3.5.99.6). Catalysed by glucosamine-6-phosphate deaminase: AFUA_1G00480, AFUA_8G04070.
- UDP-N-acetyl-alpha-D-glucosamine => Chitin. UDP-N-acetyl-alpha-D-glucosamine + Chitin <=> UDP + Chitin (R02335, EC 2.4.1.16). Catalysed by chitin synthase: AFUA_1G12600, AFUA_2G01870, AFUA_2G13430, AFUA_2G13440, AFUA_3G14420, AFUA_4G04180, AFUA_5G00760, AFUA_8G05630.
- Chitin => N-Acetyl-D-glucosamine. Chitin + H2O <=> N-Acetyl-D-glucosamine + Chitin (R01206, EC 3.2.1.14). Catalysed by chitinase: AFUA_1G00310, AFUA_1G02800, AFUA_3G07110, AFUA_3G07160, AFUA_3G11280, AFUA_5G01400, AFUA_5G03530, AFUA_5G03760, AFUA_5G03850, AFUA_5G03960, AFUA_5G06840, AFUA_6G09310, AFUA_6G09780, AFUA_6G13720, AFUA_7G05140, AFUA_7G08490, AFUA_8G00700, AFUA_8G01410.
- N-Acetyl-D-glucosamine 6-phosphate => D-Glucosamine 6-phosphate. N-Acetyl-D-glucosamine 6-phosphate + H2O <=> D-Glucosamine 6-phosphate + Acetate (R02059, EC 3.5.1.25). Catalysed by N-acetylglucosamine-6-phosphate deacetylase: AFUA_1G00450, AFUA_8G04100.
- D-Glucosamine => D-Glucosamine 6-phosphate. ATP + D-Glucosamine <=> ADP + D-Glucosamine 6-phosphate (R01961, EC 2.7.1.1). Catalysed by hexokinase: AFUA_2G00450, AFUA_2G05910, AFUA_2G16330, AFUA_6G02230, AFUA_6G03980, AFUA_7G04040.
- Chitosan => D-Glucosaminide. Chitosan + H2O <=> D-Glucosaminide + Chitosan (R02833, EC 3.2.1.132). Catalysed by chitosanase: AFUA_3G14980, AFUA_8G00930.
- D-Glucosaminide => D-Glucosamine. D-Glucosamine + D-Glucosaminide <=> D-Glucosaminide + H2O (R01966, EC 3.2.1.165). Catalysed by exo-1,4-beta-D-glucosaminidase: AFUA_4G00390.
- Chitin => Chitobiose. Chitin + H2O <=> Chitobiose + Chitin (R02334, EC 3.2.1.14). Catalysed by chitinase: AFUA_1G00310, AFUA_1G02800, AFUA_3G07110, AFUA_3G07160, AFUA_3G11280, AFUA_5G01400, AFUA_5G03530, AFUA_5G03760, AFUA_5G03850, AFUA_5G03960, AFUA_5G06840, AFUA_6G09310, AFUA_6G09780, AFUA_6G13720, AFUA_7G05140, AFUA_7G08490, AFUA_8G00700, AFUA_8G01410.
- Chitobiose => N-Acetyl-D-glucosamine. Chitobiose + H2O <=> 2 N-Acetyl-D-glucosamine (R00022, EC 3.2.1.52). Catalysed by beta-N-acetylhexosaminidase: AFUA_3G11780, AFUA_8G04060; hexosaminidase: AFUA_2G00640, AFUA_8G05020.
- N-Acetylmuramic acid 6-phosphate <=> N-Acetyl-D-glucosamine 6-phosphate. (R)-Lactate + N-Acetyl-D-glucosamine 6-phosphate <=> N-Acetylmuramic acid 6-phosphate + H2O (R08555, EC 4.2.1.126). Catalysed by N-acetylmuramic acid 6-phosphate etherase: AFUA_1G17490.
- alpha-D-Glucose 6-phosphate <=> beta-D-Fructose 6-phosphate (R02740, EC 5.3.1.9). Catalysed by glucose-6-phosphate isomerase: AFUA_2G09790.
- alpha-D-Glucose 6-phosphate <=> D-Fructose 6-phosphate (R13199, EC 5.3.1.9). Catalysed by glucose-6-phosphate isomerase: AFUA_2G09790.
- 1,4-beta-D-Xylan => D-Xylose. D-Xylose + 1,4-beta-D-Xylan <=> 1,4-beta-D-Xylan + H2O (R01433, EC 3.2.1.37). Catalysed by xylan 1,4-beta-xylosidase: AFUA_1G16920, AFUA_3G02090.
- Arabinan => L-Arabinose. Arabinan + H2O <=> Arabinan + L-Arabinose (R01762, EC 3.2.1.55). Catalysed by alpha-L-arabinofuranosidase: AFUA_1G09900, AFUA_2G15160; non-reducing end alpha-L-arabinofuranosidase: AFUA_6G14620.
- D-Fructose => D-Fructose 6-phosphate. ATP + D-Fructose <=> ADP + D-Fructose 6-phosphate (R00760, EC 2.7.1.1). Catalysed by hexokinase: AFUA_2G00450, AFUA_2G05910, AFUA_2G16330, AFUA_6G02230, AFUA_6G03980, AFUA_7G04040.

Compounds on the reference map, across all species
UDP-glucose; D-Glucose; UDP-N-acetyl-alpha-D-glucosamine; UDP-alpha-D-galactose; D-Fructose 6-phosphate; D-Fructose; GDP-mannose; D-Glucose 1-phosphate; N-Acetyl-D-glucosamine; D-Mannose; UDP-glucuronate; D-Xylose; UDP-D-xylose; D-Glucuronate; UDP-N-acetyl-D-galactosamine; D-Arabinose; L-Arabinose; alpha-D-Glucose; D-Mannose 6-phosphate; GDP-L-fucose; D-Glucosamine; D-Galacturonate; D-Glucosamine 6-phosphate; N-Acetyl-D-glucosamine 6-phosphate; GDP-glucose; alpha-D-Galactose 1-phosphate; Chitin; ADP-glucose; CDP-glucose; UDP-D-galacturonate; D-Mannose 1-phosphate; N-Acetyl-D-mannosamine; alpha-D-Glucose 6-phosphate; Pectin; Chitosan; dTDP-glucose; UDP-L-arabinose; GDP-D-mannuronate; alpha-D-Galactose; L-Fucose; UDP-N-acetylmuramate; N-Acetyl-D-galactosamine; UDP-N-acetyl-D-mannosamine; UDP-apiose; Chitobiose; D-Galactosamine; GDP-L-galactose; 1,4-beta-D-Xylan; Arabinan; N-Acetylmuramate; L-Fucose 1-phosphate; UDP-alpha-D-galactofuranose; alpha-D-Xylose 1-phosphate; beta-L-Arabinose 1-phosphate; 1-Phospho-alpha-D-galacturonate; N-Acetyl-D-mannosamine 6-phosphate; N-Acetyl-alpha-D-glucosamine 1-phosphate; UDP-N-acetyl-3-(1-carboxyvinyl)-D-glucosamine; D-Glucuronate 1-phosphate; D-Glucosaminide; alpha-D-Glucosamine 1-phosphate; N-Acetyl-D-galactosamine 6-phosphate; D-Galactosamine 6-phosphate; UDP-6-sulfoquinovose; GDP-L-gulose; alpha-D-Arabinopyranose 1-phosphate; N-Acetylmuramic acid 6-phosphate; GDP-D-arabinopyranose; N-Acetyl-alpha-D-galactosamine 1-phosphate; UDP-L-arabinofuranose; 1,6-Anhydro-N-acetyl-beta-muramate; N-Acetylmuramic acid alpha-1-phosphate; alpha-D-Galactosamine 1-phosphate

This pathway is Amino sugar and nucleotide sugar metabolism - Aspergillus fumigatus.
KEGG pathway afm00520
Class: Metabolism > Glycan biosynthesis and metabolism

Modules complete in this genome
- UDP-Glc biosynthesis, Glc => UDP-Glc (M00549)
- UDP-Gal biosynthesis, Gal => UDP-Gal (M00554)
- UDP-GlcNAc biosynthesis, eukaryotes, Fru-6P => UDP-GlcNAc (M00892)
- UDP-Galf biosynthesis, UDP-Glc => UDP-Galf (M01004)
- GDP-Man biosynthesis, Man => GDP-Man (M01015)
- GDP-Man biosynthesis, Fru-6P => GDP-Man (M01000)

Related pathways
- Glycolysis / Gluconeogenesis; Pentose and glucuronate interconversions; Fructose and mannose metabolism; Galactose metabolism; Ascorbate and aldarate metabolism; Starch and sucrose metabolism; N-Glycan biosynthesis; Biosynthesis of various nucleotide sugars
